Organism: Salmonirosea aquatica. Proteins placed by automatic annotation (unreviewed entries).

Sub-pathway: IMP from hypoxanthine
Step 1 of 1: hypoxanthine phosphoribosyltransferase (EC 2.4.2.8). Genes: hpt (GBK04_13600, A0A7C9F994)
  GMP + diphosphate = guanine + 5-phospho-alpha-D-ribose 1-diphosphate [RHEA:25424]
  IMP + diphosphate = hypoxanthine + 5-phospho-alpha-D-ribose 1-diphosphate [RHEA:17973]

Pathway: IMP biosynthesis via salvage pathway (purine metabolism) in Salmonirosea aquatica.
